Betaine biosynthesis via choline pathway in Ruegeria arenilitoris

Class: Amine and polyamine biosynthesis. Proteins placed by automatic annotation (unreviewed entries).

Sub-pathway: betaine aldehyde from choline (cytochrome c reductase route)
Step 1 of 1: choline dehydrogenase (EC 1.1.99.1). Genes: betA (RUA8715_03304, A0A238KZI8)
  choline + A = betaine aldehyde + AH2 [RHEA:17433]

Sub-pathway: betaine from betaine aldehyde
Step 1 of 1: betaine-aldehyde dehydrogenase (EC 1.2.1.8). Genes: betB_3 (RUA8715_02593, A0A238KQT4)
  betaine aldehyde + NAD(+) + H2O = glycine betaine + NADH + 2 H(+) [RHEA:15305]
  betaine aldehyde + NADP(+) + H2O = glycine betaine + NADPH + 2 H(+) [RHEA:30067]

Not placed at a step:
Other members. Genes: betI (RUA8715_03302, A0A238KZ02)
